Organism: Lachnoanaerobaculum orale. Proteins placed by automatic annotation (unreviewed entries).

Member: beta-ketoacyl-[acyl-carrier-protein] synthase III (EC 2.3.1.180); branched-chain beta-ketoacyl-[acyl-carrier-protein] synthase (EC 2.3.1.300). Genes: fabH (EHW90_01515, A0A3P3Q5Q8)
  malonyl-[ACP] + acetyl-CoA + H(+) = 3-oxobutanoyl-[ACP] + CO2 + CoA [RHEA:12080]
  2-methylpropanoyl-CoA + malonyl-[ACP] + H(+) = 4-methyl-3-oxopentanoyl-[ACP] + CO2 + CoA [RHEA:42268]
  3-methylbutanoyl-CoA + malonyl-[ACP] + H(+) = 5-methyl-3-oxohexanoyl-[ACP] + CO2 + CoA [RHEA:42272]
  (2S)-2-methylbutanoyl-CoA + malonyl-[ACP] + H(+) = (4S)-4-methyl-3-oxohexanoyl-[ACP] + CO2 + CoA [RHEA:42276]
Member: 3-oxoacyl-[acyl-carrier-protein] reductase (EC 1.1.1.100). Genes: fabG (EHW90_01535, A0A3P3Q3E4)
  a (3R)-hydroxyacyl-[ACP] + NADP(+) = a 3-oxoacyl-[ACP] + NADPH + H(+) [RHEA:17397]
Member: beta-ketoacyl-[acyl-carrier-protein] synthase I (EC 2.3.1.41); beta-ketoacyl-[acyl-carrier-protein] synthase II (EC 2.3.1.179). Genes: fabF (EHW90_01540, A0A3P3Q401)
  a fatty acyl-[ACP] + malonyl-[ACP] + H(+) = a 3-oxoacyl-[ACP] + holo-[ACP] + CO2 [RHEA:22836]
  (9Z)-hexadecenoyl-[ACP] + malonyl-[ACP] + H(+) = 3-oxo-(11Z)-octadecenoyl-[ACP] + holo-[ACP] + CO2 [RHEA:55040]
Other members. Genes: acpP (EHW90_01520, A0A3P3Q3Y1), acpP (EHW90_04130, A0A3P3Q4Q6), accB (EHW90_01545, A0A3P3Q5V6)

Pathway: fatty acid biosynthesis (lipid metabolism) in Lachnoanaerobaculum orale.
